1891186.3 (emmamglass/ProbioticsAndWomensHealth): Methane metabolism
Organism: Vibrio aphrogenes
15 reactions and 20 genes.
The model file names no subsystems; reactions are grouped by the subsystem or pathway that their identifiers have in BiGG, VMH, KEGG or MetaCyc, so a group may be only a fragment of its pathway.
The model names genes by KEGG entries, such as fbl:Fbal_2057. These are probably homologs, not this organism's own genes.

reaction | equation | compartment | EC | gene rule | PMID
rxn38970_c: RXN-2962 | S-(Hydroxymethyl)glutathione + NAD ⇌ S-Formylglutathione + NADH + H+ | cytosol | 1.-.-.-, 1.1.1.284 | fbl:Fbal_2057 | -
rxn38706_c: S-FORMYLGLUTATHIONE-HYDROLASE-RXN | H2O + S-Formylglutathione ⇌ GSH + Formate + H+ | cytosol | 3.1.2.12 | aah:CF65_01115 or gag:Glaag_2957 | -
rxn07849_c: rxn07849 | Formylmethanofuran + H2O ⇌ Methanofuran + Formate | cytosol | 1.2.99.5 | afg:AFULGI_00004370 | -
rxn33750_c: Formate dehydrogenase (NADP+) | NADP + Formate → NADPH + CO2 | cytosol | 1.17.1.10, 1.2.1.43 | dal:Dalk_2596 | -
rxn16235_c: (2S)-Lactyl-2-Diphospho-5'-Guanosine:7,8-Didemethyl-8-Hydroxy-5-Deazariboflavin Lactylphosphotransferase | 7,8-didemethyl-8-hydroxy-5-deazariboflavin + lactyl-(2)-diphospho-(5')-guanosine → 10-[(2S,3S,4R)-5-{[(1S)-1-carboxylatoethyl phosphonato]oxy}-2,3,4-trihydroxypentyl]-8-hydroxy- 2,4-dioxo-2H,3H,4H,10H-pyrimido[4,5-b]quinolin-3-ide + H+ + GMP | cytosol | 2.7.8.28 | mfo:Metfor_0245 | -
rxn16236_c: L-glutamate:coenzyme F420-0 ligase (GDP-forming) | 10-[(2S,3S,4R)-5-{[(1S)-1-carboxylatoethyl phosphonato]oxy}-2,3,4-trihydroxypentyl]-8-hydroxy- 2,4-dioxo-2H,3H,4H,10H-pyrimido[4,5-b]quinolin-3-ide + L-Glutamate + GTP → Coenzyme F420-1 + Phosphate + GDP + H+ | cytosol | 6.3.2.31 | ttr:Tter_1856 | -
rxn16237_c: L-glutamate:coenzyme F420-1 ligase (GDP-forming) | Coenzyme F420-1 + L-Glutamate + GTP → Phosphate + GDP + H+ + Coenzyme F420 | cytosol | 6.3.2.34 | ttr:Tter_1856 | -
rxn06299_c: Hydrogen:Coenzyme F420 Oxidoreductase | Coenzyme F420 + H2 + H+ ⇌ Reduced coenzyme F420 | cytosol | 1.12.98.1 | mif:Metin_0514 or metb:AW729_09115 | -
rxn16238_c: L-glutamate:coenzyme gamma-F420-2 (ADP-forming) | ATP + L-Glutamate + Coenzyme F420 → 5-O-({[(2S)-1-{[(1S)-1-carboxylato-4-{[(1S)-1-carboxylato-4-{[(1S)-1,3-dicarboxylatopropyl]amino}-4-oxobutyl]amino}-4-oxobutyl]amino}-1-oxopropan-2-yl]oxy}phosphinato)-1-deoxy-1-(8-hydroxy-2,4-dioxo-2H-pyrimido[4,5-b]quinolin-3-id-10(4H)-yl)-D-ribitol + ADP + Phosphate + H+ | cytosol | 6.3.2.32 | mls:MSLAZ_0946 | -
rxn31335_c: Fructose-Bisphosphate Aldolase, Putative | Glycerone-phosphate + Glyceraldehyde3-phosphate ⇌ D-fructose-1,6-bisphosphate | cytosol | 4.1.2.13 | vfu:vfu_A03035 | -
rxn34257_c: Phosphofructokinase | D-fructose-6-phosphate + ATP ⇌ D-fructose-1,6-bisphosphate + ADP + H+ | cytosol | 2.7.1.11 | vbr:A6E01_12125 | -
rxn31218_c: Fructose-1,6-Bisphosphatase, Putative / D-Fructose-1,6-Bisphosphate 1-Phosphohydrolase, Putative / Fbpase, Putative | H2O + D-fructose-1,6-bisphosphate ⇌ Phosphate + D-fructose-6-phosphate | cytosol | 3.1.3.11 | vbr:A6E01_12105 or ppr:PBPRA0384 | -
rxn15964_c: 5,10-methylenetetrahydromethanopterin:glycine hydroxymethyltransferase | H4MPT + L-Serine ⇌ 5,10-Methylenetetrahydromethanopterin + H2O + Glycine | cytosol | 2.1.2.-, 2.1.2.1 | aji:C0Z10_10315 or vbr:A6E01_03250 | -
rxn33380_c: carbon-monoxide,water:ferredoxin oxidoreductase | CO2 + 3 H+ + Reducedferredoxin ⇌ H2O + CO + Oxidizedferredoxin | cytosol | 1.2.7.4 | mru:mru_0553 or dhy:DESAM_22496 or mel:Metbo_0485 | -
rxn00843_c: Methane,NADH:oxygen oxidoreductase (hydroxylating) | Methane + NADH + O2 + H+ → H2O + NAD + Methanol | cytosol | 1.14.13.25 | msl:Msil_1267 | -